Glutathione biosynthesis in Corynespora cassiicola Philippines

Class: Sulfur metabolism. Proteins placed by automatic annotation (unreviewed entries).

Sub-pathway: glutathione from L-cysteine and L-glutamate
Step 2 of 2: glutathione synthase (EC 6.3.2.3). Genes: BS50DRAFT_570343 (A0A2T2NZS2)
  gamma-L-glutamyl-L-cysteine + glycine + ATP = glutathione + ADP + phosphate + H(+) [RHEA:13557]

Not placed at a step:
Other members. Genes: BS50DRAFT_495550 (A0A2T2NL89), BS50DRAFT_574913 (A0A2T2NM55)
